A KEGG organism pathway
Organism: Kerstersia gyiorum (Prokaryotes > Bacteria > Betaproteobacteria > Kerstersia)
Derived from the reference map by orthology, which does not show that the pathway is active here.

## Reaction sequence 1 (genes listed for only part of it)
Step 1: UDP-N-acetyl-alpha-D-glucosamine => UDP-3-O-(3-hydroxytetradecanoyl)-N-acetylglucosamine. (3R)-3-Hydroxytetradecanoyl-[acyl-carrier protein] + UDP-N-acetyl-alpha-D-glucosamine <=> Acyl-carrier protein + UDP-3-O-(3-hydroxytetradecanoyl)-N-acetylglucosamine (R04567, EC 2.3.1.129). Catalysed by UDP-N-acetylglucosamine acyltransferase: EHF36_08625.
Step 2: UDP-3-O-(3-hydroxytetradecanoyl)-N-acetylglucosamine => UDP-3-O-(3-hydroxytetradecanoyl)-D-glucosamine. UDP-3-O-(3-hydroxytetradecanoyl)-N-acetylglucosamine + H2O <=> UDP-3-O-(3-hydroxytetradecanoyl)-D-glucosamine + Acetate (R04587, EC 3.5.1.108). Catalysed by UDP-3-O-[3-hydroxymyristoyl] N-acetylglucosamine deacetylase: EHF36_14390.
Step 3: UDP-3-O-(3-hydroxytetradecanoyl)-D-glucosamine => UDP-2,3-bis(3-hydroxytetradecanoyl)glucosamine. UDP-3-O-(3-hydroxytetradecanoyl)-D-glucosamine + (3R)-3-Hydroxytetradecanoyl-[acyl-carrier protein] <=> UDP-2,3-bis(3-hydroxytetradecanoyl)glucosamine + Acyl-carrier protein (R04550, EC 2.3.1.191). Catalysed by UDP-3-O-[3-hydroxymyristoyl] glucosamine N-acyltransferase: lpxD (EHF36_08615).
Step 4: UDP-2,3-bis(3-hydroxytetradecanoyl)glucosamine => Lipid X. UDP-2,3-bis(3-hydroxytetradecanoyl)glucosamine + H2O <=> UMP + Lipid X (R04549, EC 3.6.1.54). Catalysed by UDP-2,3-diacylglucosamine hydrolase: EHF36_12070.
Step 5: UDP-2,3-bis(3-hydroxytetradecanoyl)glucosamine + Lipid X => Lipid A disaccharide. UDP-2,3-bis(3-hydroxytetradecanoyl)glucosamine + Lipid X <=> UDP + Lipid A disaccharide (R04606, EC 2.4.1.182). Catalysed by lipid-A-disaccharide synthase: EHF36_08630.
Step 6: Lipid A disaccharide => 2,3,2'3'-Tetrakis(3-hydroxytetradecanoyl)-D-glucosaminyl-1,6-beta-D-glucosamine 1,4'-bisphosphate. ATP + Lipid A disaccharide <=> ADP + 2,3,2'3'-Tetrakis(3-hydroxytetradecanoyl)-D-glucosaminyl-1,6-beta-D-glucosamine 1,4'-bisphosphate (R04657, EC 2.7.1.130). Catalysed by tetraacyldisaccharide 4'-kinase: EHF36_07570.
Step 7: 2,3,2'3'-Tetrakis(3-hydroxytetradecanoyl)-D-glucosaminyl-1,6-beta-D-glucosamine 1,4'-bisphosphate => 3-Deoxy-D-manno-octulosonyl-lipid IV(A). 2,3,2'3'-Tetrakis(3-hydroxytetradecanoyl)-D-glucosaminyl-1,6-beta-D-glucosamine 1,4'-bisphosphate + CMP-3-deoxy-D-manno-octulosonate <=> 3-Deoxy-D-manno-octulosonyl-lipid IV(A) + CMP (R04658, EC 2.4.99.12). Catalysed by 3-deoxy-D-manno-octulosonic-acid transferase: EHF36_15985.
Step 8: 3-Deoxy-D-manno-octulosonyl-lipid IV(A) => KDO2-lipid IVA. 3-Deoxy-D-manno-octulosonyl-lipid IV(A) + CMP-3-deoxy-D-manno-octulosonate <=> KDO2-lipid IVA + CMP (R05074, EC 2.4.99.13). Catalysed by 3-deoxy-D-manno-octulosonic-acid transferase: EHF36_15985.
Step 9: KDO2-lipid IVA => Lauroyl-KDO2-lipid IV(A). Dodecanoyl-[acyl-carrier protein] + KDO2-lipid IVA <=> Lauroyl-KDO2-lipid IV(A) + Acyl-carrier protein (R05146, EC 2.3.1.241). Catalysed by Kdo2-lipid IVA lauroyltransferase/acyltransferase: EHF36_15715, EHF36_15720.
Step 10: Lauroyl-KDO2-lipid IV(A) => KDO2-lipid A. Reaction R05075. No gene is listed for this step.

## Further reactions
- Lipid IVB => Deacyl-lipid IVB. Lipid IVB + H2O <=> Deacyl-lipid IVB + (R)-3-Hydroxymyristic acid (R12198, EC 3.1.1.-). Catalysed by lipid A 3-O-deacylase: EHF36_13880.
- 2,3,2'3'-Tetrakis(3-hydroxytetradecanoyl)-D-glucosaminyl-1,6-beta-D-glucosamine 1,4'-bisphosphate => Deacyl-lipid IVA. 2,3,2'3'-Tetrakis(3-hydroxytetradecanoyl)-D-glucosaminyl-1,6-beta-D-glucosamine 1,4'-bisphosphate + H2O <=> Deacyl-lipid IVA + (R)-3-Hydroxymyristic acid (R12199, EC 3.1.1.-). Catalysed by lipid A 3-O-deacylase: EHF36_13880.
- 3-Deoxy-D-manno-octulosonyl-lipid IV(A) => 4-O-Phospho-alpha-Kdo-(2->6)-lipid IVA. 3-Deoxy-D-manno-octulosonyl-lipid IV(A) + ATP <=> 4-O-Phospho-alpha-Kdo-(2->6)-lipid IVA + ADP (R09767, EC 2.7.1.166). Catalysed by 3-deoxy-D-manno-octulosonic acid kinase: EHF36_11310.
- KDO2-lipid A => (S)-2-Hydroxymyristate-modified lipid A. KDO2-lipid A + 2-Oxoglutarate + Oxygen <=> (S)-2-Hydroxymyristate-modified lipid A + Succinate + CO2 (R12210, EC 1.14.11.-). Catalysed by beta-hydroxylase: lpxO (EHF36_11215).
- D-Arabinose 5-phosphate => 3-Deoxy-D-manno-octulosonate 8-phosphate. 3-Deoxy-D-manno-octulosonate 8-phosphate + Orthophosphate <=> Phosphoenolpyruvate + D-Arabinose 5-phosphate + H2O (R03254, EC 2.5.1.55). Catalysed by 2-dehydro-3-deoxyphosphooctonate aldolase (KDO 8-P synthase): EHF36_13065.
- 3-Deoxy-D-manno-octulosonate 8-phosphate => 3-Deoxy-D-manno-octulosonate. 3-Deoxy-D-manno-octulosonate 8-phosphate + H2O <=> 3-Deoxy-D-manno-octulosonate + Orthophosphate (R03350, EC 3.1.3.45). Catalysed by 3-deoxy-D-manno-octulosonate 8-phosphate phosphatase (KDO 8-P phosphatase): EHF36_01465.
- 3-Deoxy-D-manno-octulosonate => CMP-3-deoxy-D-manno-octulosonate. CTP + 3-Deoxy-D-manno-octulosonate <=> Diphosphate + CMP-3-deoxy-D-manno-octulosonate (R03351, EC 2.7.7.38). Catalysed by 3-deoxy-manno-octulosonate cytidylyltransferase (CMP-KDO synthetase): kdsB (EHF36_13060).
- Sedoheptulose 7-phosphate <=> D-glycero-beta-D-manno-Heptose 7-phosphate (R05645, EC 5.3.1.28). Catalysed by D-sedoheptulose 7-phosphate isomerase: EHF36_01360.
- D-glycero-beta-D-manno-Heptose 7-phosphate => D-glycero-beta-D-manno-Heptose 1,7-bisphosphate. ATP + D-glycero-beta-D-manno-Heptose 7-phosphate <=> ADP + D-glycero-beta-D-manno-Heptose 1,7-bisphosphate (R05646, EC 2.7.1.167). Catalysed by D-glycero-beta-D-manno-heptose-7-phosphate kinase: rfaE1 (EHF36_13105).
- D-glycero-beta-D-manno-Heptose 1,7-bisphosphate => D-glycero-beta-D-manno-Heptose 1-phosphate. D-glycero-beta-D-manno-Heptose 1,7-bisphosphate + H2O <=> D-glycero-beta-D-manno-Heptose 1-phosphate + Orthophosphate (R05647, EC 3.1.3.82). Catalysed by D-glycero-D-manno-heptose 1,7-bisphosphate phosphatase: EHF36_06375.
- D-glycero-beta-D-manno-Heptose 1-phosphate => ADP-D-glycero-beta-D-manno-heptose. ATP + D-glycero-beta-D-manno-Heptose 1-phosphate <=> Diphosphate + ADP-D-glycero-beta-D-manno-heptose (R05644, EC 2.7.7.70). Catalysed by D-glycero-beta-D-manno-heptose 1-phosphate adenylyltransferase: rfaE2 (EHF36_15320).
- Sedoheptulose 7-phosphate <=> D-glycero-alpha-D-manno-Heptose 7-phosphate (R09769, EC 5.3.1.28). Catalysed by D-sedoheptulose 7-phosphate isomerase: EHF36_01360.
- D-glycero-alpha-D-manno-Heptose 1,7-bisphosphate => D-glycero-alpha-D-manno-Heptose 1-phosphate. D-glycero-alpha-D-manno-Heptose 1,7-bisphosphate + H2O <=> D-glycero-alpha-D-manno-Heptose 1-phosphate + Orthophosphate (R09771, EC 3.1.3.83). Catalysed by D-glycero-D-manno-heptose 1,7-bisphosphate phosphatase: EHF36_06375.
- Octadecanoyl-[acyl-carrier protein] + H. pylori KDO2-lipid IVA <=> Stearoyl-KDO2-lipid IVA + Acyl-carrier protein (R12193, EC 2.3.1.-). Catalysed by Kdo2-lipid IVA lauroyltransferase/acyltransferase: EHF36_15715, EHF36_15720.
- D-Arabinose 5-phosphate <=> D-Ribulose 5-phosphate (R01530, EC 5.3.1.13). Catalysed by arabinose-5-phosphate isomerase: EHF36_01470.
- 3-Deoxy-D-manno-octulosonyl-lipid IV(A) + CMP-3-deoxy-D-manno-octulosonate <=> Di[3-deoxy-D-manno-octulosonyl]-lipid IV(A) + CMP (R06285, EC 2.4.99.13). Catalysed by 3-deoxy-D-manno-octulosonic-acid transferase: EHF36_15985.

## Other genes on the map
- waaC (EHF36_15990): lipopolysaccharide heptosyltransferase I [K02841; EC 2.4.99.23]
- EHF36_05220: heptosyltransferase [K02843; EC 2.4.99.24]
- EHF36_16590: O-antigen ligase family protein [K02847; EC 2.4.99.26]

Name of this pathway: Lipopolysaccharide biosynthesis - Kerstersia gyiorum
KEGG pathway kgy00540
Class: Metabolism > Glycan biosynthesis and metabolism
